Organism: Beijerinckia indica sub indica ATCC 9039, genome GCF_000019845.1 (Alphaproteobacteria); 9 of 11 orthologous groups of one pathway present.

- Gdh, Glucose 1-dehydrogenase (COG1063; EC 1.1.1.47): BIND_RS11215 (WP_012385190.1, 357 aa), BIND_RS11835 (WP_012385307.1, 348 aa), BIND_RS18595 (WP_012386557.1, 347 aa), BIND_RS19320 (WP_012382964.1, 348 aa)
- Gld, Glucose 1-dehydrogenase (COG2303; EC 1.1.5.9): BIND_RS16225 (WP_012386110.1, 522 aa), BIND_RS19285 (WP_012382955.1, 545 aa)
- Gnl, Gluconolactonase (COG3386; EC 3.1.1.17): BIND_RS00985 (WP_012383212.1, 402 aa), BIND_RS10720 (WP_012385097.1, 379 aa), BIND_RS15545 (WP_012385979.1, 406 aa), BIND_RS15575 (WP_012385984.1, 310 aa), BIND_RS21825 (WP_050763925.1, 216 aa)
- GntK, Gluconate kinase (COG3265; EC 2.7.1.12): BIND_RS03220 (WP_244395949.1, 208 aa), BIND_RS15425 (WP_012385956.1, 175 aa)
- GntF, Gluconate kinase (COG1070; EC 2.7.1.12): BIND_RS00895 (WP_012383192.1, 492 aa), BIND_RS12460 (WP_012385426.1, 484 aa), BIND_RS19310 (WP_012382961.1, 481 aa)
- Gad, Gluconate dehydratase (COG4948; EC 4.2.1.39): BIND_RS17330 (WP_012386320.1, 326 aa)
- CutA, Glyceraldehyde dehydrogenase large chain (COG1529; EC 1.2.99.8): BIND_RS14725 (WP_012385838.1, 774 aa), BIND_RS17075 (WP_012386272.1, 775 aa)
- CutC, Glyceraldehyde dehydrogenase small chain (COG2080; EC 1.2.99.8): BIND_RS14730 (WP_012385839.1, 150 aa), BIND_RS17080 (WP_012386273.1, 157 aa)
- GckA, Glycerate 2-kinase (COG2379; EC 2.7.1.165): BIND_RS08725 (WP_012384708.1, 447 aa), BIND_RS11180 (WP_012385183.1, 444 aa)
Not found in this genome: CutB (COG1319), GarK (COG1929)

Pathway or system: Non-phosphorylated Entner-Doudoroff pathway.
